IMP biosynthesis via salvage pathway in Saccharomonospora xinjiangensis XJ-54

Class: Purine metabolism. Proteins placed by automatic annotation (unreviewed entries).

Sub-pathway: IMP from hypoxanthine
Step 1 of 1: hypoxanthine phosphoribosyltransferase (EC 2.4.2.8). Genes: SacxiDRAFT_2520 (I0V3N9)
  GMP + diphosphate = guanine + 5-phospho-alpha-D-ribose 1-diphosphate [RHEA:25424]
  IMP + diphosphate = hypoxanthine + 5-phospho-alpha-D-ribose 1-diphosphate [RHEA:17973]
